External stimuli response > gravity > sensing and signalling > signalling protein factor (LAZY)
Zea mays, MapMan bin assignment (PLAZA 5.0)

Identifier: 26.3.1.2
Parent bin: External stimuli response > gravity > sensing and signalling

Genes assigned to this bin (3):
- LOC100193776 (lazy plant1)
- LOC103632815 (uncharacterized LOC103632815)
- LOC103640271 (uncharacterized LOC103640271)
